Vesicle trafficking > post-Golgi trafficking > vesicle tethering > RAB5-RAB7-dependent pathway > MON1-CCZ1 RAB7 nucleotide exchange factor complex > component CCZ1
Musa acuminata, MapMan bin assignment (PLAZA 5.0)

Identifier: 22.3.4.5.5.2
Parent bin: Vesicle trafficking > post-Golgi trafficking > vesicle tethering > RAB5-RAB7-dependent pathway > MON1-CCZ1 RAB7 nucleotide exchange factor complex

Genes assigned to this bin (1):
- Ma10_g00710
